Organism: Saccharum spontaneum
Source: MapMan bin assignment (PLAZA 5.0)

Genes assigned to this bin (3):
- Sspon.02G0027410-1A
- Sspon.02G0027410-2B
- Sspon.02G0027410-3C

MapMan bin: Photosynthesis > photophosphorylation > chlororespiration > NADH dehydrogenase-like (NDH) complex > electron donor-binding subcomplex E > component NdhU
Identifier: 1.1.8.1.5.3
Parent bin: Photosynthesis > photophosphorylation > chlororespiration > NADH dehydrogenase-like (NDH) complex > electron donor-binding subcomplex E
